L-methionine biosynthesis via de novo pathway in Halorubrum saccharovorum

Class: Amino-acid biosynthesis. Proteins placed by automatic annotation (unreviewed entries).

Sub-pathway: L-homoserine from L-aspartate
Step 1 of 3: aspartate kinase (EC 2.7.2.4). Genes: FK85_27085 (A0A0F8CL51)
  L-aspartate + ATP = 4-phospho-L-aspartate + ADP [RHEA:23776]
